# Cell cycle organisation > mitosis and meiosis > meiotic recombination > meiotic crossover > class II interference-insensitive crossover pathway > Holliday junction resolvase (GEN1)

Organism: Olea europaea
Source: MapMan bin assignment (PLAZA 5.0)

Genes assigned to this bin (1):
- Oeu059230.1

Identifier: 13.3.5.5.2.3
Parent bin: Cell cycle organisation > mitosis and meiosis > meiotic recombination > meiotic crossover > class II interference-insensitive crossover pathway
